MapMan bin: RNA processing > organelle machinery > RNA modification > C-to-U RNA editing > RNA editing factor (ORRM)
Species: Spirodela polyrhiza
Database: MapMan bin assignment (PLAZA 5.0)
Identifier: 16.11.3.3.2
Parent bin: RNA processing > organelle machinery > RNA modification > C-to-U RNA editing

Genes assigned to this bin (5):
Spipo2G0085700, Spipo32G0008100, Spipo4G0007600, Spipo4G0048400, Spipo9G0017200
